Klebsiella pneumoniae NCTC 418
==============================

Carbohydrate-active enzymes of this genome, by CAZy family (locus or protein name [GenBank protein]).
Taxonomy ID: 573
Lineage: cellular organisms; Bacteria; Pseudomonadati; Pseudomonadota; Gammaproteobacteria; Enterobacterales; Enterobacteriaceae; Klebsiella; complex; Klebsiella pneumoniae
Glycoside Hydrolases (GH) in 64 proteins; GlycosylTransferases (GT) in 45 proteins; Polysaccharide Lyases (PL) in 1 proteins; Carbohydrate Esterases (CE) in 6 proteins; Carbohydrate-Binding Modules (CBM) in 13 proteins

GH1
  DBZ61_07770 [AWG73557.1]
  DBZ61_10605 [AWG74069.1]
  DBZ61_07860 [AWG73574.1]
  DBZ61_13970 [AWG74673.1]
  DBZ61_06260 [AWG73276.1]
  DBZ61_06860 [AWG73383.1]
  DBZ61_19775 [AWG75736.1]
  DBZ61_08975 [AWG73772.1]
GH2
  DBZ61_05400 [AWG73119.1]
  DBZ61_15825 (LacZ) [AWG75015.1]
GH3
  DBZ61_10640 [AWG74075.1]
  DBZ61_18155 [AWG75447.1]
GH4
  DBZ61_25950 [AWG77210.1]
  DBZ61_00110 [AWG72157.1]
  DBZ61_15385 [AWG74935.1]
  DBZ61_02715 [AWG72618.1]
  DBZ61_17445 [AWG75314.1]
  DBZ61_17080 [AWG75245.1]
  DBZ61_02335 [AWG72547.1]
GH5+CBM35
  DBZ61_07765 [AWG73556.1]
GH8
  DBZ61_03430 [AWG72750.1]
  DBZ61_03470 [AWG72757.1]
GH13
  DBZ61_25940 (TreC) [AWG76846.1]
  DBZ61_14605 [AWG74793.1]
  DBZ61_11505 [AWG74224.1]
  DBZ61_03140 [AWG72697.1]
GH18
  DBZ61_17615 [AWG75347.1]
GH19
  DBZ61_09600 [AWG73879.1]
GH23
  DBZ61_12130 [AWG74338.1]
  DBZ61_24810 [AWG77200.1]
  DBZ61_05985 [AWG73223.1]
  DBZ61_08670 [AWG73713.1]
  DBZ61_00430 [AWG72216.1]
GH23+CBM50+CBM50
  DBZ61_23555 [AWG76423.1]
GH24
  DBZ61_21955 [AWG76127.1]
  DBZ61_19470 [AWG75680.1]
GH31
  DBZ61_02705 [AWG72616.1]
  DBZ61_19745 [AWG75731.1]
GH32
  DBZ61_21620 [AWG76063.1]
  DBZ61_06800 [AWG77029.1]
GH33
  DBZ61_15710 [AWG74994.1]
GH36
  DBZ61_01735 [AWG72439.1]
GH37
  DBZ61_12140 (TreA) [AWG74340.1]
  DBZ61_03540 (TreF) [AWG72770.1]
GH42
  DBZ61_22455 [AWG76216.1]
  DBZ61_26135 [AWG76883.1]
GH43
  DBZ61_24135 [AWG76526.1]
GH43+CBM91
  DBZ61_25510 [AWG76771.1]
GH53
  DBZ61_22460 [AWG76217.1]
GH63
  DBZ61_05375 [AWG73114.1]
GH77
  DBZ61_03960 [AWG72851.1]
GH102
  DBZ61_07225 [AWG73453.1]
GH103
  DBZ61_07945 [AWG73591.1]
GH105
  DBZ61_11670 [AWG74254.1]
GH186
  DBZ61_18375 (MdoG) [AWG75487.1]
  DBZ61_14060 (MdoD) [AWG74691.1]
GHnc
  DBZ61_03150 [AWG72698.1]
  DBZ61_18200 [AWG75456.1]
GT2
  DBZ61_18370 [AWG75486.1]
  DBZ61_02940 [AWG72659.1]
  DBZ61_11035 [AWG74145.1]
  DBZ61_03460 (BcsA) [AWG72756.1]
  DBZ61_11045 [AWG74147.1]
  DBZ61_02965 [AWG72664.1]
  DBZ61_03410 (BcsA) [AWG72746.1]
  DBZ61_02930 [AWG72657.1]
  DBZ61_00060 (PgaC) [AWG72148.1]
  DBZ61_03005 [AWG72672.1]
  DBZ61_03665 [AWG72792.1]
  DBZ61_11055 [AWG74149.1]
GT4
  DBZ61_02945 [AWG72660.1]
  DBZ61_02950 [AWG72661.1]
  DBZ61_11040 [AWG74146.1]
  DBZ61_10945 [AWG74129.1]
  DBZ61_10950 [AWG74130.1]
  DBZ61_02975 [AWG72666.1]
GT4+GT2
  DBZ61_25585 [AWG76785.1]
GT5
  DBZ61_03915 [AWG72842.1]
GT9
  DBZ61_02955 (RfaQ) [AWG72662.1]
  DBZ61_17715 [AWG75367.1]
  DBZ61_02985 [AWG72668.1]
  DBZ61_02980 [AWG72667.1]
GT19
  DBZ61_23710 [AWG76445.1]
GT20
  DBZ61_11655 [AWG74251.1]
GT26
  DBZ61_01245 [AWG72352.1]
GT28
  DBZ61_24235 (MurG) [AWG76546.1]
GT30
  DBZ61_02935 [AWG72658.1]
GT35
  DBZ61_03955 [AWG72850.1]
  DBZ61_03920 [AWG72843.1]
GT51
  DBZ61_08845 [AWG73746.1]
  DBZ61_04055 [AWG72868.1]
  DBZ61_04835 [AWG73011.1]
  DBZ61_23870 (MrcB) [AWG76476.1]
GT56
  DBZ61_01255 [AWG72354.1]
GT83
  DBZ61_03680 [AWG72795.1]
GT111+GT8
  DBZ61_11025 [AWG74143.1]
GT119
  DBZ61_24240 [AWG76547.1]
  DBZ61_20750 [AWG75900.1]
GT120
  DBZ61_01250 [AWG72353.1]
GT121
  DBZ61_02970 [AWG72665.1]
GTnc
  DBZ61_10955 [AWG74131.1]
PL22
  DBZ61_06775 [AWG73367.1]
CE4
  DBZ61_14875 (PuuE) [AWG74845.1]
CE4+GH153
  DBZ61_00055 [AWG76978.1]
  DBZ61_26630 [AWG77215.1]
CE8
  DBZ61_20100 [AWG75799.1]
CE9
  DBZ61_20580 [AWG75876.1]
CE11
  DBZ61_24205 (LpxC) [AWG76540.1]
CBM34+GH13
  DBZ61_22905 [AWG76303.1]
CBM41+CBM48+GH13
  DBZ61_23890 [AWG76479.1]
CBM48+GH13
  DBZ61_03905 [AWG72840.1]
  DBZ61_03900 [AWG72839.1]
CBM50
  DBZ61_15195 [AWG74902.1]
  DBZ61_11760 [AWG74272.1]
  DBZ61_07540 [AWG73513.1]
  DBZ61_12330 [AWG74377.1]
  DBZ61_06335 [AWG73291.1]